Pyrimidine biosynthesis in Candidatus Hydrogenosomobacter endosymbioticus

Genome GCF_021654655.1 (Alphaproteobacteria); 4 of 10 orthologous groups present.

- Adk, Adenylate kinase (COG0563; EC 2.7.4.3): HYD_RS00720 (WP_236865312.1, 222 aa)
- PyrH, Uridylate kinase (COG0528; EC 2.7.4.22): HYD_RS01000 (WP_236865438.1, 231 aa)
- Ndk, Nucleoside diphosphate kinase (COG0105; EC 2.7.4.6): HYD_RS03405 (WP_236865817.1, 139 aa)
- PyrG, CTP synthase (UTP-ammonia lyase) (COG0504; EC 6.3.4.2): HYD_RS03080 (WP_236864825.1, 565 aa)
Not found in this genome: PyrB (COG0540), PyrC (COG0418), AllB (COG0044), PyrD (COG0167), PyrE (COG0461), PyrF (COG0284)
